A KEGG organism pathway
Organism: Cellvibrio japonicus (Prokaryotes > Bacteria > other Gammaproteobacteria > Cellvibrio)
Projected from a reference pathway through KEGG orthologs, so not all of it need apply to this organism.

[Reactions]
Daidzin => Daidzein. Daidzin + H2O <=> Daidzein + beta-D-Glucose (R13051, EC 3.2.1.21). Catalysed by beta-glucosidase: cel3A (CJA_0204), cel3C (CJA_0223), cel3D (CJA_1140), cel3B (CJA_1497).
Genistin => Genistein. Genistin + H2O <=> Genistein + beta-D-Glucose (R13052, EC 3.2.1.21). Catalysed by beta-glucosidase: cel3A, cel3C, cel3D, cel3B.
Isoquercitrin => Quercetin. Isoquercitrin + H2O <=> Quercetin + beta-D-Glucose (R13065, EC 3.2.1.21). Catalysed by beta-glucosidase: cel3A, cel3C, cel3D, cel3B.
Naringenin 7-O-beta-D-glucoside => Naringenin. Naringenin 7-O-beta-D-glucoside + H2O <=> Naringenin + beta-D-Glucose (R13081, EC 3.2.1.21). Catalysed by beta-glucosidase: cel3A, cel3C, cel3D, cel3B.

Name of this pathway: Degradation of flavonoids - Cellvibrio japonicus
KEGG pathway cja00946
Class: Metabolism > Biosynthesis of other secondary metabolites
